# Microbacterium elymi KUDC0405

Carbohydrate-active enzymes of this genome, by CAZy family (locus or protein name [GenBank protein]).
Taxonomy ID: 2909587
Lineage: cellular organisms; Bacteria; Bacillati; Actinomycetota; Actinomycetes; Micrococcales; Microbacteriaceae; Microbacterium
Glycoside Hydrolases (GH) in 68 proteins; GlycosylTransferases (GT) in 51 proteins; Polysaccharide Lyases (PL) in 1 proteins; Carbohydrate Esterases (CE) in 1 proteins; Carbohydrate-Binding Modules (CBM) in 18 proteins

GH1 (5): L2X98_06950 [UJP14676.2]; L2X98_15330 (fragment) [UJP12708.1]; L2X98_29420 [UUT34620.1]; L2X98_22685 [UUT36542.1]; L2X98_24205 [UUT36161.1]
GH2 (2): L2X98_30150 (fragment) [UUT34725.1]; L2X98_28105 (UidA) [UUT34453.1]
GH3 (5): L2X98_06070 [UJP14126.1]; L2X98_02630 [UJP13588.1]; L2X98_15415 [UJP12719.1]; L2X98_17090 [UJP12980.1]; L2X98_34635 (fragment) [UUT35308.1]
GH5 (4): L2X98_03325 (fragment) [UJP13705.1]; L2X98_03330 (fragment) [UJP13706.1]; L2X98_03535 [UJP13739.1]; L2X98_29600 (fragment) [UUT34645.1]
GH13 (6): L2X98_13475 [UJP12441.1]; L2X98_07930 [UJP14436.1]; L2X98_04620 [UJP13907.1]; L2X98_06835 [UJP14259.1]; L2X98_30860 [UUT34832.1]; L2X98_27720 [UUT34402.1]
GH15 (1): L2X98_25200 [UUT36276.1]
GH18 (2): L2X98_08815 (fragment) [UJP14584.1]; L2X98_27915 (fragment) [UUT36626.1]
GH18+CBM5 (1): L2X98_08820 (fragment) [UJP14585.1]
GH20 (5): L2X98_09835 [UJP11896.1]; L2X98_03290 (fragment) [UJP13698.1]; L2X98_03295 (fragment) [UJP13699.1]; L2X98_09895 (fragment) [UJP11907.1]; L2X98_21725 (fragment) [UUT35808.1]
GH20+CBM13+CBM32 (1): L2X98_05790 [UJP14080.1]
GH20+CBM32 (1): L2X98_04910 [UJP13955.1]
GH25 (1): L2X98_12995 [UJP12374.1]
GH29 (2): L2X98_12890 [UJP12360.1]; L2X98_06530 [UJP14210.1]
GH31 (1): L2X98_25910 (fragment) [UUT36370.1]
GH31+CBM51 (1): L2X98_09920 [UJP11912.1]
GH35 (3): L2X98_06510 [UJP14206.1]; L2X98_07165 [UJP14314.1]; L2X98_04905 [UJP13954.1]
GH39+CBM13 (1): L2X98_23710 (fragment) [UUT36085.1]
GH42 (1): L2X98_06890 [UJP14269.1]
GH43+CBM91 (2): L2X98_02620 [UJP13586.1]; L2X98_24225 [UUT36165.1]
GH63 (2): L2X98_06865 (fragment) [UJP14264.1]; L2X98_23660 [UUT36077.1]
GH65 (2): L2X98_00300 (fragment) [UJP14777.1]; L2X98_31850 [UUT34963.1]
GH85 (1): L2X98_03355 [UJP13709.1]
GH89 (1): L2X98_04770 [UJP13931.1]
GH95 (1): L2X98_06490 [UJP14202.1]
GH101 (1): L2X98_06495 [UJP14203.1]
GH114 (1): L2X98_16945 [UJP12956.1]
GH116 (2): L2X98_04075 (fragment) [UJP13823.1]; L2X98_04070 (fragment) [UJP13822.2]
GH127 (1): L2X98_02530 [UJP13573.1]
GH154 (2): L2X98_07265 (fragment) [UJP14329.1]; L2X98_02100 [UJP13503.1]
GH172 (2): L2X98_04100 [UJP13826.1]; L2X98_25410 (fragment) [UUT36594.1]
GH183 (2): L2X98_04120 [UJP13830.1]; L2X98_25445 (fragment) [UUT36304.1]
GHnc (1): L2X98_13445 [UJP12436.1]
GT1 (4): L2X98_12230 (fragment) [UJP12266.1]; L2X98_12200 [UJP12261.1]; L2X98_12225 (fragment) [UJP12265.1]; L2X98_34035 [UUT35229.1]
GT2 (19): L2X98_11410 [UJP12137.1]; L2X98_05165 [UJP13991.1]; L2X98_04275 [UJP13857.1]; L2X98_07585 (fragment) [UJP14382.1]; L2X98_10780 [UJP12047.1]; L2X98_11320 [UJP12122.1]; L2X98_07580 (fragment) [UJP14381.1]; L2X98_11405 [UJP12136.1]; L2X98_21155 (fragment) [UUT35734.1]; L2X98_21195 (fragment) [UUT35741.1]; L2X98_19590 (fragment) [UUT36491.1]; L2X98_28215 [UUT34466.1]; L2X98_25485 (fragment) [UUT36310.1]; L2X98_31115 (MftF) [UUT34866.1]; L2X98_21185 [UUT35739.1]; L2X98_21160 (fragment) [UUT35735.1]; L2X98_19195 [UUT36486.1]; L2X98_25480 (fragment) [UUT36309.1]; L2X98_21215 (fragment) [UUT35745.1]
GT4 (14): L2X98_11365 [UJP12129.1]; L2X98_09235 [UJP11808.1]; L2X98_14910 (GlgA) [UJP12645.1]; L2X98_09055 (fragment) [UJP11780.1]; L2X98_09230 [UJP11807.1]; L2X98_11370 (fragment) [UJP12130.1]; L2X98_03110 (fragment) [UJP13668.1]; L2X98_11330 [UJP12124.1]; L2X98_03980 [UJP13807.1]; L2X98_22165 [UUT35869.1]; L2X98_30645 (fragment) [UUT34802.1]; L2X98_21065 (fragment) [UUT35717.1]; L2X98_27770 [UUT34410.1]; L2X98_28455 [UUT34488.1]
GT23 (1): L2X98_28515 (fragment) [UUT34498.1]
GT28 (1): L2X98_16215 [UJP12851.1]
GT35 (1): L2X98_07210 [UJP14321.1]
GT39 (2): L2X98_17555 [UJP13052.1]; L2X98_20200 (fragment) [UUT35613.1]
GT51 (1): L2X98_00210 [UJP13197.1]
GT119 (2): L2X98_16220 (FtsW) [UJP12852.1]; L2X98_33825 (FtsW) [UUT35203.1]
GTnc (6): L2X98_11360 [UJP12128.1]; L2X98_00990 [UJP13315.1]; L2X98_09170 [UJP11797.1]; L2X98_09220 [UJP11806.1]; L2X98_11250 [UJP12111.1]; L2X98_25190 [UUT36274.1]
PL33 (1): L2X98_02070 [UJP13497.1]
CE7 (1): L2X98_22690 [UUT36543.1]
CBM5+CBM5 (1): L2X98_27920 (fragment) [UUT34427.1]
CBM5+CBM5+CBM5 (1): L2X98_26585 [UUT36475.1]
CBM13 (1): L2X98_01010 [UJP13319.1]
CBM32 (1): L2X98_09900 [UJP11908.1]
CBM48+GH13 (1): L2X98_13480 (GlgX) [UJP12442.1]
CBM50 (1): L2X98_16890 [UJP12949.1]
CBM50+CBM50+CBM50+CBM50+GH184 (1): L2X98_16280 [UJP12859.1]
CBM50+CBM50+CBM50+GH184 (1): L2X98_33765 [UUT35195.1]
CBM51 (1): L2X98_06500 [UJP14204.1]
CBM51+GH136 (1): L2X98_09890 [UJP11906.1]